A KEGG organism pathway
Organism: Lactobacillus mulieris (Prokaryotes > Bacteria > Bacilli > Lactobacillus)
Derived from the reference map by orthology, which does not show that the pathway is active here.
Only part of this genome's gene assignments is listed here.

[Reactions]
* 1-Acyl-sn-glycerol 3-phosphate => Phosphatidate. Phosphatidate + CoA <=> 1-Acyl-sn-glycerol 3-phosphate + Acyl-CoA (R02241, EC 2.3.1.51). Catalysed by 1-acyl-sn-glycerol-3-phosphate acyltransferase: PUW59_05650.
* Acyl phosphate + sn-Glycerol 3-phosphate => 1-Acyl-sn-glycerol 3-phosphate. Acyl phosphate + sn-Glycerol 3-phosphate <=> 1-Acyl-sn-glycerol 3-phosphate + Orthophosphate (R12241, EC 2.3.1.275). Catalysed by acyl phosphate:glycerol-3-phosphate acyltransferase: plsY (PUW59_04445), PUW59_08510.
* Diglucosyldiacylglycerol => Glycerophosphoglycoglycerolipid. Phosphatidylglycerol + Diglucosyldiacylglycerol <=> 1,2-Diacyl-sn-glycerol + Glycerophosphoglycoglycerolipid (R05081, EC 2.7.8.20). Catalysed by lipoteichoic acid synthase: PUW59_02330, PUW59_02925.
* Digalactosyl-diacylglycerol => 1,2-Diacyl-3-beta-D-galactosyl-sn-glycerol. Digalactosyl-diacylglycerol + H2O <=> 1,2-Diacyl-3-beta-D-galactosyl-sn-glycerol + D-Galactose (R04470, EC 3.2.1.22). Catalysed by alpha-galactosidase: PUW59_01890, PUW59_05690.
* alpha-Kojibiosyldiacylglycerol => Glycerophosphoglycoglycerolipid. Phosphatidylglycerol + alpha-Kojibiosyldiacylglycerol <=> 1,2-Diacyl-sn-glycerol + Glycerophosphoglycoglycerolipid (R10849, EC 2.7.8.20). Catalysed by lipoteichoic acid synthase: PUW59_02330, PUW59_02925.
* Glycerone => Glycerone phosphate. Phosphoenolpyruvate + Glycerone <=> Pyruvate + Glycerone phosphate (R01012, EC 2.7.1.121). Catalysed by phosphoenolpyruvate---glycerone phosphotransferase subunit DhaK: dhaK (PUW59_03840); phosphoenolpyruvate---glycerone phosphotransferase subunit DhaL: dhaL (PUW59_03845); phosphoenolpyruvate---glycerone phosphotransferase subunit DhaM: dhaM (PUW59_03850).
* D-Glycerate => 2-Phospho-D-glycerate. D-Glycerate + ATP <=> 2-Phospho-D-glycerate + ADP (R08572, EC 2.7.1.165). Catalysed by glycerate 2-kinase: PUW59_03895.
* Acyl-[acyl-carrier protein] => Acyl phosphate. Acyl-[acyl-carrier protein] + Orthophosphate <=> Acyl phosphate + Acyl-carrier protein (R12240, EC 2.3.1.274). Catalysed by phosphate acyltransferase: plsX (PUW59_05865).

The pathway described above: Glycerolipid metabolism - Lactobacillus mulieris
KEGG pathway lmul00561
Class: Metabolism > Lipid metabolism
